# Purine metabolism - Tetranychus urticae (two-spotted spider mite)
KEGG pathway tut00230
Organism: Tetranychus urticae (two-spotted spider mite) (Eukaryotes > Animals > other Arthropods > Chelicerates)
Derived from the reference map by orthology, which does not show that the pathway is active here.
Class: Metabolism > Nucleotide metabolism

De novo purine biosynthesis, PRPP + glutamine => IMP (module M00048, complete in this genome)
1. 5-Phospho-alpha-D-ribose 1-diphosphate + L-Glutamine => 5-Phosphoribosylamine. 5-Phosphoribosylamine + Diphosphate + L-Glutamate <=> L-Glutamine + 5-Phospho-alpha-D-ribose 1-diphosphate + H2O (R01072, EC 2.4.2.14). Catalysed by amidophosphoribosyltransferase: 107361544.
2. 5-Phosphoribosylamine => 5'-Phosphoribosylglycinamide. ATP + 5-Phosphoribosylamine + Glycine <=> ADP + Orthophosphate + 5'-Phosphoribosylglycinamide (R04144, EC 6.3.4.13). Catalysed by phosphoribosylamine--glycine ligase / phosphoribosylglycinamide formyltransferase / phosphoribosylformylglycinamidine cyclo-ligase: Gart (107360181).
3. 5'-Phosphoribosylglycinamide => 5'-Phosphoribosyl-N-formylglycinamide. 10-Formyltetrahydrofolate + 5'-Phosphoribosylglycinamide <=> Tetrahydrofolate + 5'-Phosphoribosyl-N-formylglycinamide (R04325, EC 2.1.2.2). Catalysed by phosphoribosylamine--glycine ligase / phosphoribosylglycinamide formyltransferase / phosphoribosylformylglycinamidine cyclo-ligase: Gart.
4. 5'-Phosphoribosyl-N-formylglycinamide => 2-(Formamido)-N1-(5'-phosphoribosyl)acetamidine. ATP + 5'-Phosphoribosyl-N-formylglycinamide + L-Glutamine + H2O <=> ADP + Orthophosphate + 2-(Formamido)-N1-(5'-phosphoribosyl)acetamidine + L-Glutamate (R04463, EC 6.3.5.3). Catalysed by phosphoribosylformylglycinamidine synthase: Pfas (107362307).
5. 2-(Formamido)-N1-(5'-phosphoribosyl)acetamidine => Aminoimidazole ribotide. ATP + 2-(Formamido)-N1-(5'-phosphoribosyl)acetamidine <=> ADP + Orthophosphate + Aminoimidazole ribotide (R04208, EC 6.3.3.1). Catalysed by phosphoribosylamine--glycine ligase / phosphoribosylglycinamide formyltransferase / phosphoribosylformylglycinamidine cyclo-ligase: Gart.
6. Aminoimidazole ribotide => 5-Carboxyamino-1-(5-phospho-D-ribosyl)imidazole. Reaction R07404. No gene is listed for this step.
7. 5-Carboxyamino-1-(5-phospho-D-ribosyl)imidazole <=> 1-(5-Phospho-D-ribosyl)-5-amino-4-imidazolecarboxylate. Reaction R07405. No gene is listed for this step.
Alternative to steps 6-7: Aminoimidazole ribotide <=> 1-(5-Phospho-D-ribosyl)-5-amino-4-imidazolecarboxylate. 1-(5-Phospho-D-ribosyl)-5-amino-4-imidazolecarboxylate <=> Aminoimidazole ribotide + CO2 (R04209, EC 4.1.1.21). Catalysed by phosphoribosylaminoimidazole carboxylase / phosphoribosylaminoimidazole-succinocarboxamide synthase: Paics (107361566).
8. 1-(5-Phospho-D-ribosyl)-5-amino-4-imidazolecarboxylate <=> 1-(5'-Phosphoribosyl)-5-amino-4-(N-succinocarboxamide)-imidazole. ATP + 1-(5-Phospho-D-ribosyl)-5-amino-4-imidazolecarboxylate + L-Aspartate <=> ADP + Orthophosphate + 1-(5'-Phosphoribosyl)-5-amino-4-(N-succinocarboxamide)-imidazole (R04591, EC 6.3.2.6). Catalysed by phosphoribosylaminoimidazole carboxylase / phosphoribosylaminoimidazole-succinocarboxamide synthase: Paics.
9. 1-(5'-Phosphoribosyl)-5-amino-4-(N-succinocarboxamide)-imidazole <=> 1-(5'-Phosphoribosyl)-5-amino-4-imidazolecarboxamide. 1-(5'-Phosphoribosyl)-5-amino-4-(N-succinocarboxamide)-imidazole <=> Fumarate + 1-(5'-Phosphoribosyl)-5-amino-4-imidazolecarboxamide (R04559, EC 4.3.2.2). Catalysed by adenylosuccinate lyase: 107371377, 107371434.
10. 1-(5'-Phosphoribosyl)-5-amino-4-imidazolecarboxamide => 1-(5'-Phosphoribosyl)-5-formamido-4-imidazolecarboxamide. 10-Formyltetrahydrofolate + 1-(5'-Phosphoribosyl)-5-amino-4-imidazolecarboxamide <=> Tetrahydrofolate + 1-(5'-Phosphoribosyl)-5-formamido-4-imidazolecarboxamide (R04560, EC 2.1.2.3). Catalysed by phosphoribosylaminoimidazolecarboxamide formyltransferase / IMP cyclohydrolase: 107361202.
11. 1-(5'-Phosphoribosyl)-5-formamido-4-imidazolecarboxamide <=> IMP. IMP + H2O <=> 1-(5'-Phosphoribosyl)-5-formamido-4-imidazolecarboxamide (R01127, EC 3.5.4.10). Catalysed by phosphoribosylaminoimidazolecarboxamide formyltransferase / IMP cyclohydrolase: 107361202.

Adenine ribonucleotide biosynthesis, IMP => ADP,ATP (module M00049, complete in this genome)
1. IMP => N6-(1,2-Dicarboxyethyl)-AMP. GTP + IMP + L-Aspartate <=> GDP + Orthophosphate + N6-(1,2-Dicarboxyethyl)-AMP (R01135, EC 6.3.4.4). Catalysed by adenylosuccinate synthase: Adss (107359793).
2. N6-(1,2-Dicarboxyethyl)-AMP => AMP. N6-(1,2-Dicarboxyethyl)-AMP <=> Fumarate + AMP (R01083, EC 4.3.2.2). Catalysed by adenylosuccinate lyase: 107371377, 107371434.
3. AMP <=> ADP. ATP + AMP <=> 2 ADP (R00127, EC 2.7.4.3). Catalysed by adenylate kinase: Ak2 (107361192), Ak1 (107369004); adenylate kinase: Ak6 (107371787). Alternatively: Nucleoside triphosphate + AMP <=> NDP + ADP (R00333, EC 2.7.4.10). Catalysed by nucleoside-triphosphate--adenylate kinase: Ak3 (107362549).
4. ADP <=> ATP. ATP + NDP <=> ADP + Nucleoside triphosphate (R00331, EC 2.7.4.6). Catalysed by nucleoside-diphosphate kinase: awd (107359753), nmdyn-D6 (107368242).

Guanine ribonucleotide biosynthesis, IMP => GDP,GTP (module M00050, complete in this genome)
1. IMP => Xanthosine 5'-phosphate. IMP + NAD+ + H2O <=> Xanthosine 5'-phosphate + NADH + H+ (R01130, EC 1.1.1.205). Catalysed by IMP dehydrogenase: ras (107366399).
2. Xanthosine 5'-phosphate => GMP. ATP + Xanthosine 5'-phosphate + Ammonia <=> AMP + Diphosphate + GMP (R01230, EC 6.3.5.2). Catalysed by GMP synthase (glutamine-hydrolysing): bur (107363122). Alternatively: ATP + Xanthosine 5'-phosphate + L-Glutamine + H2O <=> AMP + Diphosphate + GMP + L-Glutamate (R01231, EC 6.3.5.2). Catalysed by GMP synthase (glutamine-hydrolysing): bur.
3. GMP <=> GDP. ATP + GMP <=> ADP + GDP (R00332, EC 2.7.4.8). Catalysed by guanylate kinase: 107371071, 107364456.
4. GDP <=> GTP. ATP + GDP <=> ADP + GTP (R00330, EC 2.7.4.6). Catalysed by nucleoside-diphosphate kinase: awd, nmdyn-D6.

Deoxyribonucleotide biosynthesis, ADP/GDP/CDP/UDP => dATP/dGTP/dCTP/dUTP (module M00053, complete in this genome)
1. ADP => dADP. dADP + Thioredoxin disulfide + H2O <=> Thioredoxin + ADP (R02017, EC 1.17.4.1). Catalysed by ribonucleoside-diphosphate reductase subunit M1: 107363626; ribonucleoside-diphosphate reductase subunit M2: RnrS (107364460), 107368525.
2. dADP <=> dATP. ATP + dADP <=> ADP + dATP (R01137, EC 2.7.4.6). Catalysed by nucleoside-diphosphate kinase: awd, nmdyn-D6.
3. New starting compound: GDP => dGDP. dGDP + Thioredoxin disulfide + H2O <=> GDP + Thioredoxin (R02019, EC 1.17.4.1). Catalysed by ribonucleoside-diphosphate reductase subunit M1: 107363626; ribonucleoside-diphosphate reductase subunit M2: RnrS, 107368525.
4. dGDP <=> dGTP. ATP + dGDP <=> ADP + dGTP (R01857, EC 2.7.4.6). Catalysed by nucleoside-diphosphate kinase: awd, nmdyn-D6.
5. New starting compound: CDP => dCDP. dCDP + Thioredoxin disulfide + H2O <=> Thioredoxin + CDP (R02024, EC 1.17.4.1). Catalysed by ribonucleoside-diphosphate reductase subunit M1: 107363626; ribonucleoside-diphosphate reductase subunit M2: RnrS, 107368525.
6. dCDP => dCTP. ATP + dCDP <=> ADP + dCTP (R02326, EC 2.7.4.6). Catalysed by nucleoside-diphosphate kinase: awd, nmdyn-D6.
7. New starting compound: UDP => dUDP. dUDP + Thioredoxin disulfide + H2O <=> Thioredoxin + UDP (R02018, EC 1.17.4.1). Catalysed by ribonucleoside-diphosphate reductase subunit M1: 107363626; ribonucleoside-diphosphate reductase subunit M2: RnrS, 107368525.
8. dUDP => dUTP. ATP + dUDP <=> ADP + dUTP (R02331, EC 2.7.4.6). Catalysed by nucleoside-diphosphate kinase: awd, nmdyn-D6.

Adenine ribonucleotide degradation, AMP => Urate (module M00958, partly present)
1. AMP => IMP. AMP + H2O <=> IMP + Ammonia (R00181, EC 3.5.4.6). Catalysed by AMP deaminase: AMPdeam (107362843).
2. IMP => Inosine. IMP + H2O <=> Inosine + Orthophosphate (R01126, EC 3.1.3.5). Catalysed by 5'-nucleotidase: 107372105, 107365897.
3. From the substrate of step 1: AMP => Adenosine. AMP + H2O <=> Adenosine + Orthophosphate (R00183, EC 3.1.3.5). Catalysed by 5'-nucleotidase: 107372105, 107365897.
4. Adenosine => Inosine. Reaction R01560. No gene is listed for this step.
5. Inosine <=> Hypoxanthine. Inosine + Orthophosphate <=> Hypoxanthine + alpha-D-Ribose 1-phosphate (R01863, EC 2.4.2.1). Catalysed by purine-nucleoside phosphorylase: 107367321.
6. Hypoxanthine => Xanthine. Reaction R01768 or R01769. No gene is listed for this step.
7. Xanthine => Urate. Reaction R02103 or R02107. No gene is listed for this step.

Guanine ribonucleotide degradation, GMP => Urate (module M00959, partly present)
1. GMP => Guanosine. GMP + H2O <=> Guanosine + Orthophosphate (R01227, EC 3.1.3.5). Catalysed by 5'-nucleotidase: 107372105, 107365897.
2. Guanosine <=> Guanine. Guanosine + Orthophosphate <=> Guanine + alpha-D-Ribose 1-phosphate (R02147, EC 2.4.2.1). Catalysed by purine-nucleoside phosphorylase: 107367321.
3. Guanine => Xanthine. Reaction R01676. No gene is listed for this step.
4. Xanthine => Urate. Reaction R02103 or R02107. No gene is listed for this step.

Further reactions
D-Ribose 5-phosphate => 5-Phospho-alpha-D-ribose 1-diphosphate. ATP + D-Ribose 5-phosphate <=> AMP + 5-Phospho-alpha-D-ribose 1-diphosphate (R01049, EC 2.7.6.1). Catalysed by ribose-phosphate pyrophosphokinase: 107360471, 107360473.
1-(5'-Phosphoribosyl)-5-amino-4-imidazolecarboxamide <=> 5-Amino-4-imidazolecarboxyamide. 1-(5'-Phosphoribosyl)-5-amino-4-imidazolecarboxamide + Diphosphate <=> 5-Amino-4-imidazolecarboxyamide + 5-Phospho-alpha-D-ribose 1-diphosphate (R04378, EC 2.4.2.7). Catalysed by adenine phosphoribosyltransferase: Aprt (107365565).
Hypoxanthine => IMP. IMP + Diphosphate <=> Hypoxanthine + 5-Phospho-alpha-D-ribose 1-diphosphate (R01132, EC 2.4.2.8). Catalysed by hypoxanthine phosphoribosyltransferase: 107360635.
Adenine <=> Deoxyadenosine. Deoxyadenosine + Orthophosphate <=> Adenine + 2-Deoxy-D-ribose 1-phosphate (R02557, EC 2.4.2.1). Catalysed by purine-nucleoside phosphorylase: 107367321.
dAMP <=> dADP. ATP + dAMP <=> ADP + dADP (R01547, EC 2.7.4.3). Catalysed by adenylate kinase: Ak2, Ak1; adenylate kinase: Ak6.
dAMP <=> Deoxyadenosine. dAMP + H2O <=> Deoxyadenosine + Orthophosphate (R02088, EC 3.1.3.5, 3.1.3.89). Catalysed by 5'-nucleotidase: 107372105, 107365897; 5'-deoxynucleotidase: 107361620, 107367696.
Deoxyinosine <=> Hypoxanthine. Deoxyinosine + Orthophosphate <=> Hypoxanthine + 2-Deoxy-D-ribose 1-phosphate (R02748, EC 2.4.2.1). Catalysed by purine-nucleoside phosphorylase: 107367321.
AMP <=> Adenine. AMP + Diphosphate <=> Adenine + 5-Phospho-alpha-D-ribose 1-diphosphate (R00190, EC 2.4.2.7). Catalysed by adenine phosphoribosyltransferase: Aprt.
Adenosine <=> AMP. ATP + Adenosine <=> ADP + AMP (R00185, EC 2.7.1.20). Catalysed by adenosine kinase: 107361800, Adk2 (107369447).
Adenosine <=> Adenine. Adenosine + Orthophosphate <=> Adenine + alpha-D-Ribose 1-phosphate (R01561, EC 2.4.2.1). Catalysed by purine-nucleoside phosphorylase: 107367321.
Xanthine => Xanthosine 5'-phosphate. Xanthosine 5'-phosphate + Diphosphate <=> Xanthine + 5-Phospho-alpha-D-ribose 1-diphosphate (R02142, EC 2.4.2.8). Catalysed by hypoxanthine phosphoribosyltransferase: 107360635.
Xanthosine 5'-phosphate => Xanthosine. Xanthosine 5'-phosphate + H2O <=> Xanthosine + Orthophosphate (R02719, EC 3.1.3.5). Catalysed by 5'-nucleotidase: 107372105, 107365897.
Xanthosine <=> Xanthine. Xanthosine + Orthophosphate <=> Xanthine + alpha-D-Ribose 1-phosphate (R02297, EC 2.4.2.1). Catalysed by purine-nucleoside phosphorylase: 107367321.
ADP => AMP. ADP + H2O <=> AMP + Orthophosphate (R00122, EC 3.6.1.5). Catalysed by apyrase: 107360652, 107364935.
ATP => ADP. ATP + H2O <=> ADP + Orthophosphate (R00086, EC 3.6.1.5). Catalysed by apyrase: 107360652, 107364935.
ATP => 3',5'-Cyclic AMP. ATP <=> 3',5'-Cyclic AMP + Diphosphate (R00089, EC 4.6.1.1). Catalysed by adenylate cyclase 1: 107360550; adenylate cyclase 2: 107367509, Ac76E (107363859); adenylate cyclase 3: 107366670; adenylate cyclase 8: 107365159.
3',5'-Cyclic AMP => AMP. 3',5'-Cyclic AMP + H2O <=> AMP (R00191, EC 3.1.4.17, 3.1.4.53). Catalysed by cAMP-specific phosphodiesterase 4: 107363570, 107368341; dual 3',5'-cyclic-AMP and -GMP phosphodiesterase 11: 107361707; calcium/calmodulin-dependent 3',5'-cyclic nucleotide phosphodiesterase: Pde1c (107365087); high affinity cAMP-specific and IBMX-insensitive 3',5'-cyclic phosphodiesterase 8: Pde8 (107365756); cGMP-inhibited 3',5'-cyclic phosphodiesterase A: 107369662.
GMP => IMP. IMP + Ammonia + NADP+ <=> GMP + NADPH + H+ (R01134, EC 1.7.1.7). Catalysed by GMP reductase: 107369867.
Guanine => GMP. GMP + Diphosphate <=> Guanine + 5-Phospho-alpha-D-ribose 1-diphosphate (R01229, EC 2.4.2.8). Catalysed by hypoxanthine phosphoribosyltransferase: 107360635.
GDP => GMP. GDP + H2O <=> GMP + Orthophosphate (R00328, EC 3.6.1.5, 3.6.1.6). Catalysed by apyrase: 107360652, 107364935; ectonucleoside triphosphate diphosphohydrolase 5/6: 107367568.
dGTP => dGMP. dGTP + H2O <=> dGMP + Diphosphate (R01855, EC 3.6.1.-). Catalysed by XTP/dITP diphosphohydrolase: 107371977.
dGMP <=> Deoxyguanosine. dGMP + H2O <=> Deoxyguanosine + Orthophosphate (R01968, EC 3.1.3.5, 3.1.3.89). Catalysed by 5'-nucleotidase: 107372105, 107365897; 5'-deoxynucleotidase: 107361620, 107367696.
dGMP <=> dGDP. ATP + dGMP <=> ADP + dGDP (R02090, EC 2.7.4.8). Catalysed by guanylate kinase: 107371071, 107364456.
N6-Succino-2-amino-2'-deoxyadenylate => dZMP. N6-Succino-2-amino-2'-deoxyadenylate <=> dZMP + Fumarate (R12851, EC 4.3.2.2). Catalysed by adenylosuccinate lyase: 107371377, 107371434.
dZMP => dZDP. dZMP + ATP <=> dZDP + ADP (R12852, EC 2.7.4.8). Catalysed by guanylate kinase: 107371071, 107364456.
dZDP => dZTP. dZDP + ATP <=> dZTP + ADP (R12853, EC 2.7.4.6). Catalysed by nucleoside-diphosphate kinase: awd, nmdyn-D6.
Deoxyguanosine <=> Guanine. Deoxyguanosine + Orthophosphate <=> Guanine + 2-Deoxy-D-ribose 1-phosphate (R01969, EC 2.4.2.1). Catalysed by purine-nucleoside phosphorylase: 107367321.
GTP => GDP. GTP + H2O <=> GDP + Orthophosphate (R00335, EC 3.6.1.5). Catalysed by apyrase: 107360652, 107364935.
GTP => 3',5'-Cyclic GMP. GTP <=> 3',5'-Cyclic GMP + Diphosphate (R00434, EC 4.6.1.1, 4.6.1.2). Catalysed by guanylate cyclase, other: 107363596, 107365262; adenylate cyclase 1: 107360550; adenylate cyclase 2: 107367509, Ac76E; adenylate cyclase 3: 107366670; adenylate cyclase 8: 107365159; guanylate cyclase soluble subunit alpha: Gycalpha99B (107363705); guanylate cyclase soluble subunit beta: Gycbeta100B (107363704); guanylate cyclase 2F: 107371739; atrial natriuretic peptide receptor 1: 107363722.
3',5'-Cyclic GMP => GMP. 3',5'-Cyclic GMP + H2O <=> GMP (R01234, EC 3.1.4.17, 3.1.4.35). Catalysed by dual 3',5'-cyclic-AMP and -GMP phosphodiesterase 11: 107361707; calcium/calmodulin-dependent 3',5'-cyclic nucleotide phosphodiesterase: Pde1c; retinal rod rhodopsin-sensitive cGMP 3',5'-cyclic phosphodiesterase subunit delta: sp3 (107362890), PrBP (107371267), 107366549; cGMP-specific 3',5'-cyclic phosphodiesterase, invertebrate: 107365320; cGMP-inhibited 3',5'-cyclic phosphodiesterase A: 107369662.
ITP => IDP. ITP + H2O <=> IDP + Orthophosphate (R00719, EC 3.6.1.5). Catalysed by apyrase: 107360652, 107364935.
IDP <=> ITP. ATP + IDP <=> ADP + ITP (R00722, EC 2.7.4.6). Catalysed by nucleoside-diphosphate kinase: awd, nmdyn-D6.
ITP => IMP. ITP + H2O <=> IMP + Diphosphate (R00720, EC 3.6.1.66). Catalysed by XTP/dITP diphosphohydrolase: 107371977.
IDP => IMP. IDP + H2O <=> IMP + Orthophosphate (R00961, EC 3.6.1.5, 3.6.1.6, 3.6.1.64). Catalysed by apyrase: 107360652, 107364935; ectonucleoside triphosphate diphosphohydrolase 5/6: 107367568; U8 snoRNA-decapping enzyme: 107363439, 107364909, 107365057.
ADP-ribose => D-Ribose 5-phosphate. ADP-ribose + H2O <=> AMP + D-Ribose 5-phosphate (R01054, EC 3.6.1.13, 3.6.1.53). Catalysed by manganese-dependent ADP-ribose/CDP-alcohol diphosphatase: 107361847; ADP-ribose diphosphatase / 8-oxo-dGDP phosphatase / ADP-D-ribose pyrophosphorylase: 107360643.
alpha-D-Ribose 1-phosphate <=> D-Ribose 5-phosphate (R01057, EC 5.4.2.2, 5.4.2.7). Catalysed by phosphoglucomutase: Pgm1 (107361267); phosphoglucomutase / phosphopentomutase: Pgm2a (107362800).
XTP => Xanthosine 5'-phosphate. XTP + H2O <=> Xanthosine 5'-phosphate + Diphosphate (R02720, EC 3.6.1.66). Catalysed by XTP/dITP diphosphohydrolase: 107371977.
dIDP <=> dITP. ATP + dIDP <=> ADP + dITP (R03530, EC 2.7.4.6). Catalysed by nucleoside-diphosphate kinase: awd, nmdyn-D6.
dITP => 2'-Deoxyinosine 5'-phosphate. dITP + H2O <=> 2'-Deoxyinosine 5'-phosphate + Diphosphate (R03531, EC 3.6.1.66). Catalysed by XTP/dITP diphosphohydrolase: 107371977.
dIDP => 2'-Deoxyinosine 5'-phosphate. dIDP + H2O <=> 2'-Deoxyinosine 5'-phosphate + Orthophosphate (R10235, EC 3.6.1.64). Catalysed by U8 snoRNA-decapping enzyme: 107363439, 107364909, 107365057.
Sulfate => Adenylyl sulfate. ATP + Sulfate <=> Diphosphate + Adenylyl sulfate (R00529, EC 2.7.7.4). Catalysed by 3'-phosphoadenosine 5'-phosphosulfate synthase: Papss (107362774).
Adenylyl sulfate => 3'-Phosphoadenylyl sulfate. ATP + Adenylyl sulfate <=> ADP + 3'-Phosphoadenylyl sulfate (R00509, EC 2.7.1.25). Catalysed by 3'-phosphoadenosine 5'-phosphosulfate synthase: Papss.

Modules complete in this genome
De novo purine biosynthesis, PRPP + glutamine => IMP (M00048)
Adenine ribonucleotide biosynthesis, IMP => ADP,ATP (M00049)
Guanine ribonucleotide biosynthesis, IMP => GDP,GTP (M00050)
Deoxyribonucleotide biosynthesis, ADP/GDP/CDP/UDP => dATP/dGTP/dCTP/dUTP (M00053)
PRPP biosynthesis, ribose-5P => PRPP (M00005)
